Lipoate biosynthesis in Iamia majanohamensis DSM 19957

Genome GCF_028532485.1 (Actinomycetota); 3 of 3 orthologous groups present.

- LipA, Lipoate synthase (COG0320; EC 2.8.1.8): PO878_RS07375 (WP_272738063.1, 572 aa)
- LipB, Lipoate-protein ligase B (COG0321; EC 2.3.1.181): PO878_RS07375 (WP_272738063.1, 572 aa)
- LplA, Lipoate-protein ligase A (COG0095; EC 6.3.1.20): PO878_RS12045 (WP_272734755.1, 225 aa)
